Phosphatidylinositol phosphate biosynthesis in Nocardiopsis gilva YIM 90087

Class: Phospholipid metabolism. Proteins placed by automatic annotation (unreviewed entries).

Member. Genes: CDO52_19315 (A0A223S959)
  a CDP-1,2-diacyl-sn-glycerol + 1D-myo-inositol 3-phosphate = a 1,2-diacyl-sn-glycero-3-phospho-(1D-myo-inositol-3-phosphate) + CMP + H(+) [RHEA:60504]
  1,2-di-(9Z-octadecenoyl)-sn-glycero-3-cytidine-5'-diphosphate + 1D-myo-inositol 3-phosphate = 1,2-di-(9Z-octadecenoyl)-sn-glycero-3-phospho-(1D-myo-inositol-3-phosphate) + CMP + H(+) [RHEA:61216]
